A KEGG organism pathway
Organism: Pieris rapae (cabbage white) (Eukaryotes > Animals > Insects > Lepidoptera)
Genes are placed on KEGG's reference pathway by orthology. The organism may not use every step.

## Reactions
cis-4-Hydroxy-D-proline => 1-Pyrroline-4-hydroxy-2-carboxylate. cis-4-Hydroxy-D-proline + Oxygen <=> 1-Pyrroline-4-hydroxy-2-carboxylate + Hydrogen peroxide (R04221, EC 1.4.3.3). Catalysed by D-amino-acid oxidase: Daao2 (111003257).
D-Ornithine => 5-Amino-2-oxopentanoic acid. D-Ornithine + H2O + Oxygen <=> 5-Amino-2-oxopentanoic acid + Ammonia + Hydrogen peroxide (R02457, EC 1.4.3.3). Catalysed by D-amino-acid oxidase: Daao2.
D-Arginine => 5-Guanidino-2-oxopentanoate. D-Arginine + H2O + Oxygen <=> 5-Guanidino-2-oxopentanoate + Ammonia + Hydrogen peroxide (R02923, EC 1.4.3.3). Catalysed by D-amino-acid oxidase: Daao2.
D-Aspartate => Oxaloacetate. D-Aspartate + H2O + Oxygen <=> Oxaloacetate + Ammonia + Hydrogen peroxide (R00359, EC 1.4.3.1). Catalysed by D-aspartate oxidase: Daao1 (110994160).
D-Glutamine => D-Glutamate. D-Glutamine + H2O <=> D-Glutamate + Ammonia (R01579, EC 3.5.1.2). Catalysed by glutaminase: GLS (110995815).
D-Proline => 1-Pyrroline-2-carboxylate. D-Proline + Oxygen <=> 1-Pyrroline-2-carboxylate + Hydrogen peroxide (R02894, EC 1.4.3.3). Catalysed by D-amino-acid oxidase: Daao2.

## Compounds on the reference map, across all species
Pyruvate; L-Glutamate; 2-Oxoglutarate; Oxaloacetate; Glycine; L-Alanine; L-Lysine; L-Aspartate; L-Arginine; L-Glutamine; L-Serine; L-Methionine; L-Ornithine; L-Phenylalanine; Acetaldehyde; L-Cysteine; D-Alanine; Putrescine; L-Histidine; L-Proline; Phenylpyruvate; L-Threonine; D-Glutamate; D-Aspartate; 5-Aminopentanoate; 2,5-Dioxopentanoate; D-Ornithine; N-Acetyl-L-glutamate; LL-2,6-Diaminoheptanedioate; meso-2,6-Diaminoheptanedioate; UDP-N-acetylmuramoyl-L-alanyl-D-glutamate; D-Lysine; D-Serine; D-Proline; D-Arginine; D-Cysteine; D-Glutamine; D-Threonine; D-Methionine; D-Alanyl-D-alanine; 5-Amino-2-oxopentanoic acid; Hydroxyproline; 4-Methylthio-2-oxobutanoic acid; Bacitracin; Cadaverine; D-Lombricine; 5-Oxo-D-proline; D-Phenylalanine; N-Phospho-D-lombricine; 6-Amino-2-oxohexanoate; 2-Amino-4-oxopentanoic acid; cis-4-Hydroxy-D-proline; 1-Pyrroline-2-carboxylate; 5-Guanidino-2-oxopentanoate; 5-D-Glutamyl-D-glutamyl-peptide; (2R,4S)-2,4-Diaminopentanoate; O-D-Alanyl-poly(ribitol phosphate); 1-Pyrroline-4-hydroxy-2-carboxylate; D-Alanyl-alanyl-poly(glycerolphosphate); (2R,5S)-2,5-Diaminohexanoate; N-Acetyl-D-phenylalanine; 2-Amino-5-oxohexanoate; Linatine; 2-Oxo-4-hydroxy-5-aminovalerate; Pyrrole-2-carboxylate; D-Histidine; Staphylopine; (2S)-2-Amino-4-{[(1R)-1-carboxy-2-(1H-imidazol-4-yl)ethyl]amino}butanoate; N-Acetyl-D-glutamate

This pathway is D-Amino acid metabolism - Pieris rapae (cabbage white).
KEGG pathway prap00470
Class: Metabolism > Metabolism of other amino acids

## Related pathways
Glycolysis / Gluconeogenesis; Citrate cycle (TCA cycle); Alanine, aspartate and glutamate metabolism; Glycine, serine and threonine metabolism; Cysteine and methionine metabolism; Lysine degradation; Arginine and proline metabolism; Histidine metabolism; Phenylalanine metabolism; Pyruvate metabolism
